A KEGG organism pathway
Organism: Aspergillus niger (black aspergilli) (Eukaryotes > Fungi > Ascomycetes > Eurotiomycetes)
Derived from the reference map by orthology, which does not show that the pathway is active here.
Only part of this genome's gene assignments is listed here.

[Reaction sequence 1 (genes listed for only part of it)]
1. Pyruvate => (S)-2-Acetolactate. (S)-2-Acetolactate + CO2 <=> 2 Pyruvate (R00226, EC 2.2.1.6). Catalysed by acetolactate synthase I/II/III large subunit: An03g00480, An16g04170; acetolactate synthase I/III small subunit: An04g01610.
2. (S)-2-Acetolactate <=> 3-Hydroxy-3-methyl-2-oxobutanoic acid. Reaction R05071.
3. 3-Hydroxy-3-methyl-2-oxobutanoic acid <=> (R)-2,3-Dihydroxy-3-methylbutanoate. Reaction R04440.
4. (R)-2,3-Dihydroxy-3-methylbutanoate => 3-Methyl-2-oxobutanoic acid. (R)-2,3-Dihydroxy-3-methylbutanoate <=> 3-Methyl-2-oxobutanoic acid + H2O (R04441, EC 4.2.1.9). Catalysed by dihydroxy-acid dehydratase: An03g04520.
5. 3-Methyl-2-oxobutanoic acid => L-Valine. L-Valine + 2-Oxoglutarate <=> 3-Methyl-2-oxobutanoic acid + L-Glutamate (R01214, EC 2.6.1.42). Catalysed by branched-chain amino acid aminotransferase: An04g00430, An05g01100, An12g02890.
6. New starting compound: 2-Oxobutanoate => (S)-2-Aceto-2-hydroxybutanoate. Pyruvate + 2-Oxobutanoate <=> (S)-2-Aceto-2-hydroxybutanoate + CO2 (R08648, EC 2.2.1.6). Catalysed by acetolactate synthase I/II/III large subunit: An03g00480, An16g04170; acetolactate synthase I/III small subunit: An04g01610.
7. (S)-2-Aceto-2-hydroxybutanoate <=> (R)-3-Hydroxy-3-methyl-2-oxopentanoate. Reaction R05069.
8. (R)-3-Hydroxy-3-methyl-2-oxopentanoate <=> (R)-2,3-Dihydroxy-3-methylpentanoate. Reaction R05068.
9. (R)-2,3-Dihydroxy-3-methylpentanoate => (S)-3-Methyl-2-oxopentanoic acid. (R)-2,3-Dihydroxy-3-methylpentanoate <=> (S)-3-Methyl-2-oxopentanoic acid + H2O (R05070, EC 4.2.1.9). Catalysed by dihydroxy-acid dehydratase: An03g04520.
10. (S)-3-Methyl-2-oxopentanoic acid => L-Isoleucine. L-Isoleucine + 2-Oxoglutarate <=> (S)-3-Methyl-2-oxopentanoic acid + L-Glutamate (R02199, EC 2.6.1.42). Catalysed by branched-chain amino acid aminotransferase: An04g00430, An05g01100, An12g02890.

[Reaction sequence 2 (genes listed for only part of it)]
1. 3-Methyl-2-oxobutanoic acid + Acetyl-CoA => alpha-Isopropylmalate. alpha-Isopropylmalate + CoA <=> Acetyl-CoA + 3-Methyl-2-oxobutanoic acid + H2O (R01213, EC 2.3.3.13). Catalysed by 2-isopropylmalate synthase: An01g13160, An09g00170.
2. alpha-Isopropylmalate <=> (2R,3S)-3-Isopropylmalate. Reaction R03968 then R04001.
3. (2R,3S)-3-Isopropylmalate => 4-Methyl-2-oxopentanoate. (2R,3S)-3-Isopropylmalate + NAD+ <=> (2S)-2-Isopropyl-3-oxosuccinate + NADH + H+ (R04426, EC 1.1.1.85). Catalysed by 3-isopropylmalate dehydrogenase: leu2A (An01g14130), leu2B (An04g10130). Then: 4-Methyl-2-oxopentanoate + CO2 <=> (2S)-2-Isopropyl-3-oxosuccinate (R01652). Non-enzymatic.

[Further reactions]
* L-Threonine => 2-Oxobutanoate. L-Threonine <=> 2-Oxobutanoate + Ammonia (R00996, EC 4.3.1.19). Catalysed by threonine dehydratase: An04g02580, An09g03960; L-serine/L-threonine ammonia-lyase: An04g02220.
* D-erythro-3-Methylmalate => 2-Oxobutanoate. 2-Oxobutanoate + CO2 + NADH + H+ <=> D-erythro-3-Methylmalate + NAD+ (R00994, EC 1.1.1.85). Catalysed by 3-isopropylmalate dehydrogenase: leu2A, leu2B.
* L-Leucine <=> 4-Methyl-2-oxopentanoate. L-Leucine + 2-Oxoglutarate <=> 4-Methyl-2-oxopentanoate + L-Glutamate (R01090, EC 2.6.1.42). Catalysed by branched-chain amino acid aminotransferase: An04g00430, An05g01100, An12g02890.

This pathway is Valine, leucine and isoleucine biosynthesis - Aspergillus niger (black aspergilli).
KEGG pathway ang00290
Class: Metabolism > Amino acid metabolism

[Modules complete in this genome]
* Valine/isoleucine biosynthesis, pyruvate => valine / 2-oxobutanoate => isoleucine (M00019)
* Isoleucine biosynthesis, threonine => 2-oxobutanoate => isoleucine (M00570)
* Leucine biosynthesis, 2-oxoisovalerate => 2-oxoisocaproate (M00432)
